A KEGG organism pathway
Organism: Halobaculum magnesiiphilum (Prokaryotes > Archaea > Methanobacteriota > Halobaculum)
The steps and any description are KEGG's general ones. This genome's genes are matched to them by orthology.

Reactions:
* D-Glutamine => D-Glutamate. D-Glutamine + H2O <=> D-Glutamate + Ammonia (R01579, EC 3.5.1.2). Catalysed by phosphoribosylformylglycinamidine synthase subunit PurQ / glutaminase: purQ (K6T50_07185).
* D-Glutamate => N-Acetyl-D-glutamate. D-Glutamate + Acetyl-CoA <=> N-Acetyl-D-glutamate + CoA (R13096, EC 2.3.1.-). Catalysed by D-glutamate N-acetyltransferase: K6T50_06860.
* N-Acetyl-D-glutamate <=> N-Acetyl-L-glutamate (R13097, EC 5.1.1.25). Catalysed by L-Ala-D/L-Glu epimerase / N-acetyl-D-glutamate racemase: K6T50_06855.
* LL-2,6-Diaminoheptanedioate <=> meso-2,6-Diaminoheptanedioate (R02735, EC 5.1.1.7). Catalysed by diaminopimelate epimerase: dapF (K6T50_00320).
* meso-2,6-Diaminoheptanedioate => L-Lysine. meso-2,6-Diaminoheptanedioate <=> L-Lysine + CO2 (R00451, EC 4.1.1.20). Catalysed by diaminopimelate decarboxylase: lysA (K6T50_00315).

This pathway is D-Amino acid metabolism - Halobaculum magnesiiphilum.
KEGG pathway hmp00470
Class: Metabolism > Metabolism of other amino acids
